A KEGG organism pathway
Organism: Providencia rettgeri (Prokaryotes > Bacteria > Enterobacteria > Providencia)
Genes are placed on KEGG's reference pathway by orthology. The organism may not use every step.

Reaction sequence 1 (genes listed for only part of it):
(1) L-Glutamate => 4-Aminobutanoate. L-Glutamate <=> 4-Aminobutanoate + CO2 (R00261, EC 4.1.1.15). Catalysed by glutamate decarboxylase: gadB (RB151_043160).
(2) 4-Aminobutanoate <=> Succinate semialdehyde. Reaction R01648 or R10178. No gene is listed for this step.
(3) Succinate semialdehyde => Succinate. Succinate semialdehyde + NAD+ + H2O <=> Succinate + NADH + H+ (R00713, EC 1.2.1.16). Catalysed by succinate-semialdehyde dehydrogenase / glutarate-semialdehyde dehydrogenase: gabD1 (RB151_000400), gabD (RB151_006220), davD (RB151_008080). Alternatively: Succinate semialdehyde + NADP+ + H2O <=> Succinate + NADPH + H+ (R00714, EC 1.2.1.16, 1.2.1.79). Catalysed by succinate-semialdehyde dehydrogenase / glutarate-semialdehyde dehydrogenase: gabD1, gabD, davD.

Further reactions:
- L-Glutamate <=> Ammonia + 2-Oxoglutarate. L-Glutamate + NADP+ + H2O <=> 2-Oxoglutarate + Ammonia + NADPH + H+ (R00248, EC 1.4.1.13, 1.4.1.4). Catalysed by glutamate dehydrogenase (NADP+): gdhA (RB151_001270); glutamate synthase (NADPH) small chain: gltD (RB151_037320).
- L-Glutamine + 2-Oxoglutarate => L-Glutamate. 2 L-Glutamate + NADP+ <=> L-Glutamine + 2-Oxoglutarate + NADPH + H+ (R00114, EC 1.4.1.13). Catalysed by glutamate synthase (NADPH) small chain: gltD.
- L-Glutamate => L-Glutamine. ATP + L-Glutamate + Ammonia <=> ADP + Orthophosphate + L-Glutamine (R00253, EC 6.3.1.2). Catalysed by glutamine synthetase: glnA (RB151_003000).
- L-Glutamine => Ammonia + L-Glutamate. L-Glutamine + H2O <=> L-Glutamate + Ammonia (R00256, EC 3.5.1.2, 6.3.5.5). Catalysed by glutaminase: glsA2 (RB151_009490), glsA1 (RB151_011680); carbamoyl-phosphate synthase large subunit: carB (RB151_006880); carbamoyl-phosphate synthase small subunit: carA_1 (RB151_006870).
- L-Glutamine => Carbamoyl phosphate. 2 ATP + L-Glutamine + HCO3- + H2O <=> 2 ADP + Orthophosphate + L-Glutamate + Carbamoyl phosphate (R00575, EC 6.3.5.5). Catalysed by carbamoyl-phosphate synthase large subunit: carB; carbamoyl-phosphate synthase small subunit: carA_1.
- L-Glutamine => D-Glucosamine 6-phosphate. L-Glutamine + D-Fructose 6-phosphate <=> L-Glutamate + D-Glucosamine 6-phosphate (R00768, EC 2.6.1.16). Catalysed by glutamine---fructose-6-phosphate transaminase (isomerizing): glmS (RB151_000220).
- L-Glutamine => 5-Phosphoribosylamine. 5-Phosphoribosylamine + Diphosphate + L-Glutamate <=> L-Glutamine + 5-Phospho-alpha-D-ribose 1-diphosphate + H2O (R01072, EC 2.4.2.14). Catalysed by amidophosphoribosyltransferase: purF (RB151_026910).
- (S)-1-Pyrroline-5-carboxylate <=> L-Glutamate. (S)-1-Pyrroline-5-carboxylate + NAD+ + 2 H2O <=> L-Glutamate + NADH + H+ (R00707, EC 1.2.1.88). Catalysed by RHH-type transcriptional regulator, proline utilization regulon repressor / proline dehydrogenase / delta 1-pyrroline-5-carboxylate dehydrogenase: putA_1 (RB151_014460).
- (S)-1-Pyrroline-5-carboxylate <=> L-Glutamate. (S)-1-Pyrroline-5-carboxylate + NADP+ + 2 H2O <=> L-Glutamate + NADPH + H+ (R00708, EC 1.2.1.88). Catalysed by RHH-type transcriptional regulator, proline utilization regulon repressor / proline dehydrogenase / delta 1-pyrroline-5-carboxylate dehydrogenase: putA_1.
- L-Alanine <=> Pyruvate. L-Alanine + 2-Oxoglutarate <=> Pyruvate + L-Glutamate (R00258, EC 2.6.1.2). Catalysed by alanine-synthesizing transaminase: alaA (RB151_026740).
- L-Aspartate <=> Oxaloacetate. L-Aspartate + 2-Oxoglutarate <=> Oxaloacetate + L-Glutamate (R00355, EC 2.6.1.1). Catalysed by aspartate aminotransferase: aspC (RB151_013360).
- L-Aspartate => Oxaloacetate. L-Aspartate + H2O + Oxygen <=> Oxaloacetate + Ammonia + Hydrogen peroxide (R00357, EC 1.4.3.16). Catalysed by L-aspartate oxidase: nadB (RB151_028590).
- L-Aspartate => L-Asparagine. ATP + L-Aspartate + Ammonia <=> AMP + Diphosphate + L-Asparagine (R00483, EC 6.3.1.1). Catalysed by aspartate--ammonia ligase: asnA (RB151_000370).
- L-Asparagine => L-Aspartate. L-Asparagine + H2O <=> L-Aspartate + Ammonia (R00485, EC 3.5.1.1). Catalysed by L-asparaginase: ansB_1 (RB151_013010), ansA (RB151_023800), ansB_2 (RB151_032000).
- L-Aspartate => Fumarate. L-Aspartate <=> Fumarate + Ammonia (R00490, EC 4.3.1.1). Catalysed by aspartate ammonia-lyase: aspA (RB151_038660).
- L-Aspartate <=> D-Aspartate (R00491, EC 5.1.1.13). Catalysed by aspartate racemase: RB151_008750, RB151_018560.
- L-Aspartate => N6-(1,2-Dicarboxyethyl)-AMP. GTP + IMP + L-Aspartate <=> GDP + Orthophosphate + N6-(1,2-Dicarboxyethyl)-AMP (R01135, EC 6.3.4.4). Catalysed by adenylosuccinate synthase: purA (RB151_041570).
- N6-(1,2-Dicarboxyethyl)-AMP => Fumarate. N6-(1,2-Dicarboxyethyl)-AMP <=> Fumarate + AMP (R01083, EC 4.3.2.2). Catalysed by adenylosuccinate lyase: purB_1 (RB151_001750), purB_2 (RB151_025270).
- L-Aspartate => N-Carbamoyl-L-aspartate. Carbamoyl phosphate + L-Aspartate <=> Orthophosphate + N-Carbamoyl-L-aspartate (R01397, EC 2.1.3.2). Catalysed by aspartate carbamoyltransferase catalytic subunit: pyrB (RB151_040780); aspartate carbamoyltransferase regulatory subunit: pyrI (RB151_040790).
- L-Aspartate => N-(L-Arginino)succinate. ATP + L-Citrulline + L-Aspartate <=> AMP + Diphosphate + N-(L-Arginino)succinate (R01954, EC 6.3.4.5). Catalysed by argininosuccinate synthase: argG (RB151_043100).
- N-(L-Arginino)succinate => Fumarate. N-(L-Arginino)succinate <=> Fumarate + L-Arginine (R01086, EC 4.3.2.1). Catalysed by argininosuccinate lyase: argH (RB151_043090).

Compounds on the reference map, across all species:
Ammonia; Pyruvate; L-Glutamate; 2-Oxoglutarate; Oxaloacetate; L-Alanine; Succinate; L-Aspartate; L-Glutamine; Fumarate; L-Asparagine; Citrate; Carbamoyl phosphate; Succinate semialdehyde; 4-Aminobutanoate; D-Glucosamine 6-phosphate; D-Aspartate; N-Carbamoyl-L-aspartate; 2-Oxoglutaramate; N-Acetyl-L-aspartate; 2-Oxosuccinamate; 5-Phosphoribosylamine; N-(L-Arginino)succinate; N6-(1,2-Dicarboxyethyl)-AMP; (S)-1-Pyrroline-5-carboxylate; N-Acetylaspartylglutamate; beta-Citryl-L-glutamate; N-Acetylaspartylglutamylglutamate

The pathway described above: Alanine, aspartate and glutamate metabolism - Providencia rettgeri
KEGG pathway prg00250
Class: Metabolism > Amino acid metabolism

Related pathways:
- Glycolysis / Gluconeogenesis; Citrate cycle (TCA cycle); Arginine biosynthesis; Purine metabolism; Pyrimidine metabolism; Glycine, serine and threonine metabolism; Monobactam biosynthesis; Lysine biosynthesis; Arginine and proline metabolism; Histidine metabolism; beta-Alanine metabolism; Cyanoamino acid metabolism; D-Amino acid metabolism; Glutathione metabolism; Amino sugar and nucleotide sugar metabolism; Pyruvate metabolism; Glyoxylate and dicarboxylate metabolism; Butanoate metabolism; C5-Branched dibasic acid metabolism; Nicotinate and nicotinamide metabolism; Pantothenate and CoA biosynthesis; Porphyrin metabolism; Nitrogen metabolism
